Lysine biosynthesis in Sulfurisphaera tokodaii 7

Genome GCF_000011205.1 (Crenarchaeota); 5 of 12 orthologous groups present.

- MetL1, Aspartate kinase (COG0527; EC 2.7.2.4): STK_RS06860 (WP_010979260.1, 447 aa)
  L-aspartate + ATP = 4-phospho-L-aspartate + ADP
- Asd, Aspartate-semialdehyde dehydrogenase (COG0136; EC 1.2.1.11): STK_RS06865 (WP_010979261.1, 350 aa), STK_RS11995 (WP_052846737.1, 356 aa)
  L-aspartate 4-semialdehyde + phosphate + NADP(+) = 4-phospho-L-aspartate + NADPH + H(+)
- DapA, 4-hydroxy-tetrahydrodipicolinate synthase (COG0329; EC 4.3.3.7): STK_RS12355 (WP_010980319.1, 285 aa), STK_RS13635 (WP_052846807.1, 290 aa)
  L-aspartate 4-semialdehyde + pyruvate = (2S,4S)-4-hydroxy-2,3,4,5-tetrahydrodipicolinate + H2O + H(+)
- ARO8, 2-aminoadipate aminotransferase (COG1167; EC 2.6.1.39): STK_RS07910 (WP_010979456.1, 400 aa), STK_RS12875 (WP_010980418.1, 378 aa)
  L-2-aminoadipate + 2-oxoglutarate = 2-oxoadipate + L-glutamate
- LysX, LysW-2-aminoadipate ligase (COG0189; EC 6.3.2.43): STK_RS01060 (WP_010978130.1, 285 aa), STK_RS02795 (WP_198429779.1, 294 aa), STK_RS08420 (WP_010979555.1, 282 aa)
  [amino-group carrier protein]-C-terminal-L-glutamate + L-2-aminoadipate + ATP = [amino-group carrier protein]-C-terminal-N-(1,4-dicarboxybutan-1-yl)-L-glutamine + ADP + phosphate + H(+)
Not found in this genome: DapB (COG0289), DapD (COG2171), AbgB (COG1473), DapF (COG0253), LysA (COG0019), Lys2b (COG3320), Saccharopine reductase (COG1748)
